# Lipid metabolism > fatty acid biosynthesis > mitochondrial fatty acid synthase (mtFAS) system

Organism: Lotus japonicus
Source: MapMan bin assignment (PLAZA 5.0)

Lipid metabolism > fatty acid biosynthesis > mitochondrial fatty acid synthase (mtFAS) system > acyl carrier protein (mtACP) (3):
Lj1g0015224, Lj6g0011082, Lj1g0012093

Lipid metabolism > fatty acid biosynthesis > mitochondrial fatty acid synthase (mtFAS) system > phosphopantetheinyl transferase (mtPPT) (4):
- Lj5g0005733
- Lj6g0000791
- Lj6g0005905
- Lj6g0018590

Lipid metabolism > fatty acid biosynthesis > mitochondrial fatty acid synthase (mtFAS) system > malonyl-CoA synthetase (mtMCS) (1):
- Lj3g0027736

Lipid metabolism > fatty acid biosynthesis > mitochondrial fatty acid synthase (mtFAS) system > malonyl-CoA:ACP transacylase (MCAT) (1):
Lj6g0008641

Lipid metabolism > fatty acid biosynthesis > mitochondrial fatty acid synthase (mtFAS) system > ketoacyl-ACP synthase (mtKAS) (1):
Lj5g0007920

Lipid metabolism > fatty acid biosynthesis > mitochondrial fatty acid synthase (mtFAS) system > hydroxyacyl-ACP dehydratase (mtHD) (1):
LjContig00564g0025850

Lipid metabolism > fatty acid biosynthesis > mitochondrial fatty acid synthase (mtFAS) system > enoyl-ACP reductase (mtER) (1):
- Lj3g0021313

Identifier: 5.1.5
Parent bin: Lipid metabolism > fatty acid biosynthesis
Child terms with annotated genes: Lipid metabolism > fatty acid biosynthesis > mitochondrial fatty acid synthase (mtFAS) system > acyl carrier protein (mtACP) (3); Lipid metabolism > fatty acid biosynthesis > mitochondrial fatty acid synthase (mtFAS) system > phosphopantetheinyl transferase (mtPPT) (4); Lipid metabolism > fatty acid biosynthesis > mitochondrial fatty acid synthase (mtFAS) system > malonyl-CoA synthetase (mtMCS) (1); Lipid metabolism > fatty acid biosynthesis > mitochondrial fatty acid synthase (mtFAS) system > malonyl-CoA:ACP transacylase (MCAT) (1); Lipid metabolism > fatty acid biosynthesis > mitochondrial fatty acid synthase (mtFAS) system > ketoacyl-ACP synthase (mtKAS) (1); Lipid metabolism > fatty acid biosynthesis > mitochondrial fatty acid synthase (mtFAS) system > hydroxyacyl-ACP dehydratase (mtHD) (1); Lipid metabolism > fatty acid biosynthesis > mitochondrial fatty acid synthase (mtFAS) system > enoyl-ACP reductase (mtER) (1)
